Biotin biosynthesis in Pseudomonas saponiphila

Class: Cofactor biosynthesis. Proteins placed by automatic annotation (unreviewed entries).

Sub-pathway: 7,8-diaminononanoate from 8-amino-7-oxononanoate (SAM route)
Step 1 of 1: adenosylmethionine--8-amino-7-oxononanoate transaminase (EC 2.6.1.62). Genes: bioA (SAMN05216178_0198, A0A1H4J8P6)
  (8S)-8-amino-7-oxononanoate + S-adenosyl-L-methionine = S-adenosyl-4-methylsulfanyl-2-oxobutanoate + (7R,8S)-7,8-diammoniononanoate [RHEA:16861]

Sub-pathway: biotin from 7,8-diaminononanoate
Step 1 of 2: dethiobiotin synthase (EC 6.3.3.3). Genes: bioD (SAMN05216178_0324, A0A1H4JDH6)
  (7R,8S)-7,8-diammoniononanoate + CO2 + ATP = (4R,5S)-dethiobiotin + ADP + phosphate + 3 H(+) [RHEA:15805]
Step 2 of 2: biotin synthase (EC 2.8.1.6). Genes: bioB (SAMN05216178_0320, A0A1H4JCX6)
  (4R,5S)-dethiobiotin + (sulfur carrier)-SH + 2 reduced [2Fe-2S]-[ferredoxin] + 2 S-adenosyl-L-methionine = (sulfur carrier)-H + biotin + 2 5'-deoxyadenosine + 2 L-methionine + 2 oxidized [2Fe-2S]-[ferredoxin] [RHEA:22060]

Not placed at a step:
Member: malonyl-[acyl-carrier protein] O-methyltransferase (EC 2.1.1.197). Genes: bioC (SAMN05216178_0323, A0A1H4JDV1)
  malonyl-[ACP] + S-adenosyl-L-methionine = malonyl-[ACP] methyl ester + S-adenosyl-L-homocysteine [RHEA:17105]
Member: 8-amino-7-oxononanoate synthase (EC 2.3.1.47). Genes: bioF (SAMN05216178_0321, A0A1H4JDH3)
  6-carboxyhexanoyl-[ACP] + L-alanine + H(+) = (8S)-8-amino-7-oxononanoate + holo-[ACP] + CO2 [RHEA:42288]
